Coenzyme A biosynthesis in Flavobacterium petrolei

Class: Cofactor biosynthesis. Proteins placed by automatic annotation (unreviewed entries).

Sub-pathway: CoA from (R)-pantothenate
Step 1 of 5: pantothenate kinase (EC 2.7.1.33). Genes: coaX (DR871_005940, A0A482TQQ7)
  (R)-pantothenate + ATP = (R)-4'-phosphopantothenate + ADP + H(+) [RHEA:16373]
Step 3 of 5: phosphopantothenoylcysteine decarboxylase (EC 4.1.1.36); phosphopantothenate--cysteine ligase (CTP) (EC 6.3.2.5). Genes: coaBC (DR871_006825, A0A482TUL0)
  N-[(R)-4-phosphopantothenoyl]-L-cysteine + H(+) = (R)-4'-phosphopantetheine + CO2 [RHEA:16793]
  (R)-4'-phosphopantothenate + L-cysteine + CTP = N-[(R)-4-phosphopantothenoyl]-L-cysteine + CMP + diphosphate + H(+) [RHEA:19397]
Step 4 of 5: pantetheine-phosphate adenylyltransferase (EC 2.7.7.3). Genes: coaD (DR871_009805, A0A482TFL5)
  (R)-4'-phosphopantetheine + ATP + H(+) = 3'-dephospho-CoA + diphosphate [RHEA:19801]
Step 5 of 5: dephospho-CoA kinase (EC 2.7.1.24). Genes: coaE (DR871_006850, A0A482TPM9)
  3'-dephospho-CoA + ATP = ADP + CoA + H(+) [RHEA:18245]
